Menaquinone biosynthesis in Piscinibacter XHJ-5

Genome GCF_029855045.1 (Betaproteobacteria); 5 of 12 orthologous groups present.

- MenH, 2-succinyl-6-hydroxy-2,4-cyclohexadiene-1-carboxylate synthase (COG0596; EC 4.2.99.20): P7V53_RS00305 (WP_280153480.1, 362 aa), P7V53_RS00400 (WP_280153498.1, 480 aa), P7V53_RS02410 (WP_280153877.1, 271 aa), P7V53_RS07080 (WP_280154778.1, 284 aa), P7V53_RS07590 (WP_280154878.1, 281 aa), P7V53_RS08595 (WP_280155071.1, 291 aa), P7V53_RS08900 (WP_280155128.1, 259 aa), P7V53_RS08925 (WP_280155133.1, 366 aa), P7V53_RS09065 (WP_280155160.1, 299 aa), P7V53_RS09885 (WP_280155314.1, 278 aa), P7V53_RS10210 (WP_280155374.1, 300 aa), P7V53_RS10285 (WP_280155389.1, 297 aa), P7V53_RS10355 (WP_280155401.1, 295 aa), P7V53_RS10765 (WP_280155479.1, 315 aa), P7V53_RS11145 (WP_280155549.1, 354 aa), P7V53_RS12180 (WP_280155738.1, 288 aa), P7V53_RS12215 (WP_280155744.1, 277 aa), P7V53_RS12265 (WP_280155753.1, 281 aa), P7V53_RS12280 (WP_280155756.1, 320 aa), P7V53_RS12295 (WP_280155758.1, 354 aa), P7V53_RS12305 (WP_280155759.1, 287 aa), P7V53_RS12445 (WP_280155785.1, 255 aa), P7V53_RS12805 (WP_280155855.1, 278 aa), P7V53_RS13040 (WP_280155894.1, 276 aa), P7V53_RS13930 (WP_280156069.1, 534 aa), P7V53_RS14545 (WP_280156185.1, 294 aa), P7V53_RS15630 (WP_280156527.1, 289 aa), P7V53_RS16950 (WP_280150601.1, 271 aa), P7V53_RS17560 (WP_280150740.1, 296 aa), P7V53_RS19295 (WP_280151137.1, 303 aa), P7V53_RS19415 (WP_280151157.1, 304 aa), P7V53_RS19755 (WP_280151223.1, 400 aa), P7V53_RS20285 (WP_280151321.1, 262 aa), P7V53_RS20965 (WP_280151452.1, 337 aa), P7V53_RS21110 (WP_280151479.1, 271 aa), P7V53_RS21175 (WP_280151492.1, 268 aa), P7V53_RS22085 (WP_280151667.1, 273 aa), P7V53_RS22525 (WP_280151750.1, 432 aa), P7V53_RS22745 (WP_280156583.1, 256 aa), P7V53_RS22815 (WP_280151803.1, 298 aa), P7V53_RS22885 (WP_280151817.1, 297 aa), P7V53_RS23550 (WP_280151934.1, 217 aa), P7V53_RS23740 (WP_280151965.1, 258 aa), P7V53_RS23915 (WP_280152000.1, 284 aa), P7V53_RS24340 (WP_280156608.1, 298 aa), P7V53_RS24515 (WP_280152110.1, 277 aa), P7V53_RS24695 (WP_280152142.1, 309 aa), P7V53_RS25135 (WP_280152226.1, 283 aa), P7V53_RS25785 (WP_280152347.1, 278 aa), P7V53_RS28590 (WP_280152876.1, 279 aa), P7V53_RS29210 (WP_280152992.1, 235 aa)
  5-enolpyruvoyl-6-hydroxy-2-succinyl-cyclohex-3-ene-1-carboxylate = (1R,6R)-6-hydroxy-2-succinyl-cyclohexa-2,4-diene-1-carboxylate + pyruvate
- MenE/FadK, O-succinylbenzoic acid-CoA ligase (COG0318; EC 6.2.1.26): P7V53_RS02425 (WP_280153880.1, 546 aa), P7V53_RS02815 (WP_280153955.1, 533 aa), P7V53_RS02840 (WP_280153959.1, 509 aa), P7V53_RS02935 (WP_280153978.1, 531 aa), P7V53_RS03010 (WP_280153994.1, 509 aa), P7V53_RS05105 (WP_280154396.1, 603 aa), P7V53_RS07125 (WP_280154788.1, 612 aa), P7V53_RS08530 (WP_280155056.1, 632 aa), P7V53_RS09750 (WP_280155288.1, 548 aa), P7V53_RS10200 (WP_280155373.1, 642 aa), P7V53_RS10350 (WP_280155400.1, 534 aa), P7V53_RS10400 (WP_280155410.1, 518 aa), P7V53_RS10665 (WP_280155463.1, 624 aa), P7V53_RS15555 (WP_280156375.1, 514 aa), P7V53_RS15595 (WP_280156383.1, 525 aa), P7V53_RS17470 (WP_280150730.1, 544 aa), P7V53_RS18605 (WP_280151005.1, 568 aa), P7V53_RS20135 (WP_280151293.1, 616 aa), P7V53_RS21015 (WP_280151462.1, 534 aa), P7V53_RS21075 (WP_280151472.1, 545 aa), P7V53_RS21565 (WP_280151565.1, 510 aa), P7V53_RS22585 (WP_280151761.1, 642 aa), P7V53_RS28655 (WP_280152888.1, 511 aa), P7V53_RS29140 (WP_280152984.1, 554 aa), P7V53_RS30485 (WP_280153229.1, 557 aa)
  2-succinylbenzoate + ATP + CoA = 2-succinylbenzoyl-CoA + AMP + diphosphate
- FadM, 1,4-dihydroxy-2-naphthoyl-CoA hydrolase (COG0824; EC 3.1.2.28): P7V53_RS05115 (WP_280154398.1, 139 aa), P7V53_RS07780 (WP_280154912.1, 144 aa), P7V53_RS15785 (WP_280150322.1, 285 aa), P7V53_RS16655 (WP_280150524.1, 139 aa), P7V53_RS18990 (WP_280151081.1, 133 aa), P7V53_RS19510 (WP_280151175.1, 141 aa), P7V53_RS21005 (WP_280151460.1, 155 aa)
  1,4-dihydroxy-2-naphthoyl-CoA + H2O = 1,4-dihydroxy-2-naphthoate + CoA + H(+)
- Add, 6-amino-6-deoxyfutalosine deaminase (COG1816; EC 3.5.4.40): P7V53_RS07035 (WP_280154770.1, 344 aa)
  6-amino-6-deoxyfutalosine + H2O + H(+) = futalosine + NH4(+)
- MtnN, Futalosine hydrolase (COG0775; EC 3.2.2.26): P7V53_RS29025 (WP_280152961.1, 493 aa)
  futalosine + H2O = dehypoxanthine futalosine + hypoxanthine
Not found in this genome: MenF (COG1169), MenD (COG1165), MenC (COG1441), MenB (COG0447), MenA (COG1575), MqnA (COG1427), MqnD (COG2107)
